UMP biosynthesis via de novo pathway in Neisseria gonorrhoeae FA 1090

Class: Pyrimidine metabolism. Proteins placed by automatic annotation (unreviewed entries).

Sub-pathway: (S)-dihydroorotate from bicarbonate
Step 1 of 3: carbamoyl-phosphate synthase (glutamine-hydrolyzing) (EC 6.3.5.5); glutaminase (EC 3.5.1.2). Genes: carA (NGO_0053, Q5FAG9)
  hydrogencarbonate + L-glutamine + 2 ATP + H2O = carbamoyl phosphate + L-glutamate + 2 ADP + phosphate + 2 H(+) [RHEA:18633]
  L-glutamine + H2O = L-glutamate + NH4(+) [RHEA:15889]
Step 1 of 3: carbamoyl-phosphate synthase (glutamine-hydrolyzing) (EC 6.3.5.5); carbamoyl-phosphate synthase (ammonia) (EC 6.3.4.16). Genes: carB (NGO_0048, Q5FAH2)
  hydrogencarbonate + L-glutamine + 2 ATP + H2O = carbamoyl phosphate + L-glutamate + 2 ADP + phosphate + 2 H(+) [RHEA:18633]
  hydrogencarbonate + NH4(+) + 2 ATP = carbamoyl phosphate + 2 ADP + phosphate + 2 H(+) [RHEA:18029]
